Glycolysis / Gluconeogenesis in Lactobacillus sp.
Subsystem of Lactobacillus sp. N54.MGS-719 (Tjmoutinho/Lactobacillus), a genome-scale metabolic model of Lactobacillus sp.. It holds 16 reactions and 22 genes.
The model file names no subsystems; reactions are grouped by the subsystem or pathway that their identifiers have in BiGG, VMH, KEGG or MetaCyc, so a group may be only a fragment of its pathway.

1. ATP:oxaloacetate carboxy-lyase (transphosphorylating;phosphoenolpyruvate-forming) (rxn00247_c), EC 4.1.1.49
   ATP + Oxaloacetate => ADP + CO2 + Phosphoenolpyruvate  (cytosol)
   Genes: 1637512_._3_._peg_._1334

2. ITP:oxaloacetate carboxy-lyase (adding ITP; phosphoenolpyruvate-forming) (rxn00519_c), EC 4.1.1.32
   Oxaloacetate + ITP <=> CO2 + Phosphoenolpyruvate + IDP  (cytosol)
   Genes: 1637512_._3_._peg_._603

3. ATP:pyruvate 2-O-phosphotransferase (rxn00148_c), EC 2.7.1.40
   ATP + Pyruvate <=> ADP + Phosphoenolpyruvate + H+  (cytosol)
   Genes: 1637512_._3_._peg_._622

4. 2-phospho-D-glycerate hydro-lyase (phosphoenolpyruvate-forming) (rxn00459_c), EC 4.2.1.11
   2-Phospho-D-glycerate <=> H2O + Phosphoenolpyruvate  (cytosol)
   Genes: 1637512_._3_._peg_._1795 or 1637512_._3_._peg_._555

5. Salicin 6-phosphate glucohydrolase (rxn03482_c), EC 3.2.1.86
   H2O + Salicin-6P => beta-D-Glucose 6-phosphate + Saligenin  (cytosol)
   Genes: (1637512_._3_._peg_._1682 or 1637512_._3_._peg_._1831 or 1637512_._3_._peg_._82 or 1637512_._3_._peg_._929) or (1637512_._3_._peg_._1682 or 1637512_._3_._peg_._1831 or 1637512_._3_._peg_._82 or 1637512_._3_._peg_._929)

6. beta-D-Glucose 6-phosphate ketol-isomerase (rxn02380_c), EC 5.3.1.9
   beta-D-Glucose 6-phosphate <=> D-fructose-6-phosphate  (cytosol)
   Genes: 1637512_._3_._peg_._59

7. alpha-D-Glucose 6-phosphate ketol-isomerase (rxn01977_c), EC 5.1.3.15, 5.3.1.9
   D-glucose-6-phosphate <=> beta-D-Glucose 6-phosphate  (cytosol)
   Genes: 1637512_._3_._peg_._59

8. D-Glyceraldehyde-3-phosphate:NAD+ oxidoreductase(phosphorylating) (rxn00781_c), EC 1.2.1.12, 1.2.1.59
   NAD + Phosphate + Glyceraldehyde3-phosphate <=> NADH + H+ + 1,3-Bisphospho-D-glycerate  (cytosol)
   Genes: 1637512_._3_._peg_._110

9. ATP:3-phospho-D-glycerate 1-phosphotransferase (rxn01100_c), EC 2.7.2.3
   ATP + 3-Phosphoglycerate <=> ADP + 1,3-Bisphospho-D-glycerate  (cytosol)
   Genes: 1637512_._3_._peg_._109

10. GTP:oxaloacetate carboxy-lyase (adding GTP;phosphoenolpyruvate-forming) (rxn00305_c), EC 4.1.1.32
   Oxaloacetate + GTP => CO2 + GDP + Phosphoenolpyruvate  (cytosol)
   Genes: 1637512_._3_._peg_._603

11. (S)-Lactate:NAD+ oxidoreductase (rxn00499_c), EC 1.1.1.27
   NAD + L-Lactate <=> NADH + Pyruvate + H+  (cytosol)
   Genes: (1637512_._3_._peg_._569 or 1637512_._3_._peg_._835 or 1637512_._3_._peg_._894) or (1637512_._3_._peg_._569 or 1637512_._3_._peg_._835 or 1637512_._3_._peg_._894)

12. D-glyceraldehyde-3-phosphate aldose-ketose-isomerase (rxn00747_c), EC 5.3.1.1
   Glyceraldehyde3-phosphate <=> Glycerone-phosphate  (cytosol)
   Genes: 1637512_._3_._peg_._108

13. Arbutin 6-phosphate glucohydrolase (rxn03481_c), EC 3.2.1.86
   H2O + Arbutin-6P => Quinol + beta-D-Glucose 6-phosphate  (cytosol)
   Genes: (1637512_._3_._peg_._1682 or 1637512_._3_._peg_._1831 or 1637512_._3_._peg_._82 or 1637512_._3_._peg_._929) or (1637512_._3_._peg_._1682 or 1637512_._3_._peg_._1831 or 1637512_._3_._peg_._82 or 1637512_._3_._peg_._929)

14. 2-Phospho-D-glycerate 2,3-phosphomutase (rxn01106_c), EC 5.4.2.1, 5.4.2.11, 5.4.2.12
   2-Phospho-D-glycerate <=> 3-Phosphoglycerate  (cytosol)
   Genes: 1637512_._3_._peg_._185 or 1637512_._3_._peg_._421

15. Ethanol:NAD+ oxidoreductase (rxn00543_c), EC 1.1.1.1, 1.1.1.71
   NAD + Ethanol <=> NADH + H+ + Acetaldehyde  (cytosol)
   Genes: (1637512_._3_._peg_._1686 or 1637512_._3_._peg_._1693 or 1637512_._3_._peg_._1706) or (1637512_._3_._peg_._1686 or 1637512_._3_._peg_._1693 or 1637512_._3_._peg_._1706)

16. alpha-D-Glucose 1-phosphate 1,6-phosphomutase (rxn00704_c), EC 5.4.2.2, 5.4.2.5
   Glucose-1-phosphate <=> D-glucose-6-phosphate  (cytosol)
   Genes: 1637512_._3_._peg_._1359

Genes: 1637512_._3_._peg_._1334, 1637512_._3_._peg_._603, 1637512_._3_._peg_._622, 1637512_._3_._peg_._1682, 1637512_._3_._peg_._1831, 1637512_._3_._peg_._82, 1637512_._3_._peg_._929, 1637512_._3_._peg_._110, 1637512_._3_._peg_._59, 1637512_._3_._peg_._569, 1637512_._3_._peg_._835, 1637512_._3_._peg_._894, 1637512_._3_._peg_._108, 1637512_._3_._peg_._109, 1637512_._3_._peg_._185, 1637512_._3_._peg_._421, 1637512_._3_._peg_._1686, 1637512_._3_._peg_._1693, 1637512_._3_._peg_._1706, 1637512_._3_._peg_._1795, 1637512_._3_._peg_._555, 1637512_._3_._peg_._1359